KIRREL2
Organism: Homo sapiens
Evidence: text mining, prediction, high-throughput screens or automatic expansion of pathway diagrams; not curated as such by hand
Identifier: Q6UWL6
Protein name: Kin of IRRE-like protein 2

Text-mined or predicted regulation:
- NFKB1 complex induces transcription of KIRREL2 [ExTRI; PMID 19703278, 21980157]
- NFKB1+NFKB2 complex induces transcription of KIRREL2 [ExTRI; PMID 19703278, 21980157]
- NFKB1+REL complex induces transcription of KIRREL2 [ExTRI; PMID 19703278, 21980157]
- NFKB1+RELA complex induces transcription of KIRREL2 [ExTRI; PMID 19703278, 21980157]
- NFKB1+RELB complex induces transcription of KIRREL2 [ExTRI; PMID 19703278, 21980157]
- NFKB2 complex induces transcription of KIRREL2 [ExTRI; PMID 19703278, 21980157]
- NFKB2+REL complex induces transcription of KIRREL2 [ExTRI; PMID 19703278, 21980157]
- NFKB2+RELA complex induces transcription of KIRREL2 [ExTRI; PMID 19703278, 21980157]
- NFKB2+RELB complex induces transcription of KIRREL2 [ExTRI; PMID 19703278, 21980157]
- REL complex induces transcription of KIRREL2 [ExTRI; PMID 19703278, 21980157]
- RELA complex induces transcription of KIRREL2 [ExTRI; PMID 19703278, 21980157]
- RELA+RELB complex induces transcription of KIRREL2 [ExTRI; PMID 19703278, 21980157]
- RELB complex induces transcription of KIRREL2 [ExTRI; PMID 19703278, 21980157]
- REL+RELA complex induces transcription of KIRREL2 [ExTRI; PMID 19703278, 21980157]
- REL+RELB complex induces transcription of KIRREL2 [ExTRI; PMID 19703278, 21980157]
- WT1 (Wilms tumor protein) induces transcription of KIRREL2 [ExTRI; PMID 21980157]
- Transcription factors without a cited paper, each regulates transcription of KIRREL2: EGR1, FOS, PRDM14 [PAZAR, DoRothEA confidence D]